ABC transporters - Sphingopyxis terrae subsp. terrae
KEGG pathway ster02010
Organism: Sphingopyxis terrae subsp. terrae (Prokaryotes > Bacteria > Alphaproteobacteria > Sphingopyxis)
Derived from the reference map by orthology, which does not show that the pathway is active here.
Class: Environmental Information Processing > Membrane transport

[Interactions and regulation (reference wiring, genes placed by orthology)]
  Sulfate/Thiosulfate is linked to the complex of AOA14_18730 [cysA] + cysW + AOA14_18720 [cysU] (relation type not given).
  Orthophosphate is linked to the complex of AOA14_13285 [pstB] + AOA14_13290 [pstA] + AOA14_13295 [pstC] + AOA14_13300 [pstS] (relation type not given).
  Spermidine/Putrescine is linked to the complex of AOA14_13845 [potA] + AOA14_13855 [potB] + AOA14_13850 [potC] + AOA14_13860 [potD] (relation type not given).
  Molybdate is linked to the complex of AOA14_05360 [modC] + AOA14_05365 [modB] + AOA14_05370 [modA] (relation type not given).
  L-Amino acid is linked to the complex of glnQ + AOA14_06405 [aapQ] + AOA14_06410 [aapJ] (relation type not given).
  Lipoprotein is linked to the complex of AOA14_16820 [lolD] + AOA14_16825 [lolC_E_F] (relation type not given).
  Heme is linked to AOA14_17435 [ccmC] (relation type not given).
  Phospholipid is linked to the complex of AOA14_00765 [mlaF]/AOA14_12190 [mlaF] + AOA14_00830 [mlaE]/AOA14_12195 [mlaE] + AOA14_00760 [mlaD]/AOA14_12185 [mlaD] (relation type not given).

[Genes]
  AOA14_18715: hypothetical protein [K23163]
  AOA14_18720: hypothetical protein [K02046]
  cysW (AOA14_18725): sulfate/thiosulfate transporter permease subunit [K02047]
  AOA14_18730: sulfate ABC transporter ATP-binding protein [K02045; EC 7.3.2.3]
  AOA14_05370: molybdenum ABC transporter substrate-binding protein [K02020]
  AOA14_05365: molybdenum ABC transporter permease [K02018]
  AOA14_05360: molybdenum ABC transporter ATP-binding protein [K02017; EC 7.3.2.5]
  AOA14_13860: spermidine/putrescine ABC transporter substrate-binding protein [K11069]
  AOA14_13850: ABC transporter permease [K11070]
  AOA14_13855: spermidine/putrescine ABC transporter permease [K11071]
  AOA14_13845: spermidine/putrescine ABC transporter ATP-binding protein [K11072; EC 7.6.2.11]
  AOA14_00760: hypothetical protein [K02067]
  AOA14_12185: mammalian cell entry protein [K02067]
  AOA14_00830: ABC transporter permease [K02066]
  AOA14_12195: ABC transporter permease [K02066]
  AOA14_00765: ABC transporter ATP-binding protein [K02065]
  AOA14_12190: ABC transporter ATP-binding protein [K02065]
  AOA14_13300: phosphate ABC transporter substrate-binding protein [K02040]
  AOA14_13295: phosphate ABC transporter permease [K02037]
  AOA14_13290: phosphate ABC transporter permease [K02038]
  AOA14_13285: phosphate ABC transporter ATP-binding protein [K02036; EC 7.3.2.1]
  AOA14_06410: amino acid ABC transporter substrate-binding protein [K09969]
  AOA14_06405: amino acid ABC transporter permease [K09970]
  glnQ (AOA14_06395): glutamine ABC transporter ATP-binding protein [K09972; EC 7.4.2.1]
  AOA14_16825: ABC transporter substrate-binding protein [K09808]
  AOA14_16820: ABC transporter [K09810; EC 7.6.2.-]
  AOA14_17435: heme ABC transporter permease [K02195]
  AOA14_12075: cytochrome
